A KEGG organism pathway
Organism: Robbsia andropogonis (Prokaryotes > Bacteria > Betaproteobacteria > Robbsia)
The steps and any description are KEGG's general ones. This genome's genes are matched to them by orthology.
Only part of this genome's gene assignments is listed here.

[Reactions]
- Glycerol => sn-Glycerol 3-phosphate. ATP + Glycerol <=> ADP + sn-Glycerol 3-phosphate (R00847, EC 2.7.1.30). Catalysed by glycerol kinase: glpK (ACQUFY_05540).
- Acyl-[acyl-carrier protein] => Acyl phosphate. Acyl-[acyl-carrier protein] + Orthophosphate <=> Acyl phosphate + Acyl-carrier protein (R12240, EC 2.3.1.274). Catalysed by phosphate acyltransferase: plsX (ACQUFY_12505).

Name of this pathway: Glycerolipid metabolism - Robbsia andropogonis
KEGG pathway rand00561
Class: Metabolism > Lipid metabolism
